# Ciclev10015354m.g targets (part 4 of 4)

Organism: Citrus clementina
Source: PlantRegMap
Method: promoter scan with the factor's binding motif, no further support

Genes with the motif in their promoter, continued:
Ciclev10025939m.g, Ciclev10025943m.g, Ciclev10025952m.g, Ciclev10025956m.g, Ciclev10025967m.g, Ciclev10025979m.g, Ciclev10025985m.g, Ciclev10025987m.g, Ciclev10025988m.g, Ciclev10025993m.g, Ciclev10025999m.g, Ciclev10026011m.g, Ciclev10026015m.g, Ciclev10026020m.g, Ciclev10026032m.g, Ciclev10026050m.g, Ciclev10026052m.g, Ciclev10026054m.g, Ciclev10026058m.g, Ciclev10026061m.g, Ciclev10026076m.g, Ciclev10026079m.g, Ciclev10026080m.g, Ciclev10026090m.g, Ciclev10026100m.g,
Ciclev10026102m.g, Ciclev10026105m.g, Ciclev10026112m.g, Ciclev10026125m.g, Ciclev10026128m.g, Ciclev10026131m.g, Ciclev10026134m.g, Ciclev10026135m.g, Ciclev10026151m.g, Ciclev10026163m.g, Ciclev10026188m.g, Ciclev10026197m.g, Ciclev10026199m.g, Ciclev10026201m.g, Ciclev10026205m.g, Ciclev10026218m.g, Ciclev10026222m.g, Ciclev10026225m.g, Ciclev10026234m.g, Ciclev10026243m.g, Ciclev10026269m.g, Ciclev10026270m.g, Ciclev10026272m.g, Ciclev10026280m.g, Ciclev10026292m.g,
Ciclev10026302m.g, Ciclev10026307m.g, Ciclev10026308m.g, Ciclev10026315m.g, Ciclev10026328m.g, Ciclev10026329m.g, Ciclev10026337m.g, Ciclev10026339m.g, Ciclev10026346m.g, Ciclev10026349m.g, Ciclev10026357m.g, Ciclev10026360m.g, Ciclev10026365m.g, Ciclev10026366m.g, Ciclev10026378m.g, Ciclev10026385m.g, Ciclev10026398m.g, Ciclev10026409m.g, Ciclev10026425m.g, Ciclev10026433m.g, Ciclev10026439m.g, Ciclev10026444m.g, Ciclev10026448m.g, Ciclev10026469m.g, Ciclev10026471m.g,
Ciclev10026474m.g, Ciclev10026489m.g, Ciclev10026490m.g, Ciclev10026493m.g, Ciclev10026499m.g, Ciclev10026505m.g, Ciclev10026511m.g, Ciclev10026516m.g, Ciclev10026527m.g, Ciclev10026542m.g, Ciclev10026552m.g, Ciclev10026559m.g, Ciclev10026570m.g, Ciclev10026572m.g, Ciclev10026574m.g, Ciclev10026582m.g, Ciclev10026585m.g, Ciclev10026592m.g, Ciclev10026608m.g, Ciclev10026611m.g, Ciclev10026615m.g, Ciclev10026617m.g, Ciclev10026628m.g, Ciclev10026635m.g, Ciclev10026646m.g,
Ciclev10026647m.g, Ciclev10026650m.g, Ciclev10026658m.g, Ciclev10026659m.g, Ciclev10026660m.g, Ciclev10026662m.g, Ciclev10026664m.g, Ciclev10026665m.g, Ciclev10026667m.g, Ciclev10026675m.g, Ciclev10026677m.g, Ciclev10026685m.g, Ciclev10026688m.g, Ciclev10026699m.g, Ciclev10026703m.g, Ciclev10026725m.g, Ciclev10026734m.g, Ciclev10026739m.g, Ciclev10026743m.g, Ciclev10026746m.g, Ciclev10026755m.g, Ciclev10026757m.g, Ciclev10026767m.g, Ciclev10026773m.g, Ciclev10026781m.g,
Ciclev10026783m.g, Ciclev10026786m.g, Ciclev10026787m.g, Ciclev10026798m.g, Ciclev10026801m.g, Ciclev10026808m.g, Ciclev10026810m.g, Ciclev10026811m.g, Ciclev10026814m.g, Ciclev10026820m.g, Ciclev10026826m.g, Ciclev10026827m.g, Ciclev10026831m.g, Ciclev10026832m.g, Ciclev10026841m.g, Ciclev10026856m.g, Ciclev10026865m.g, Ciclev10026871m.g, Ciclev10026873m.g, Ciclev10026885m.g, Ciclev10026900m.g, Ciclev10026903m.g, Ciclev10026905m.g, Ciclev10026907m.g, Ciclev10026909m.g,
Ciclev10026914m.g, Ciclev10026919m.g, Ciclev10026925m.g, Ciclev10026926m.g, Ciclev10026927m.g, Ciclev10026934m.g, Ciclev10026941m.g, Ciclev10026942m.g, Ciclev10026944m.g, Ciclev10026946m.g, Ciclev10026947m.g, Ciclev10026948m.g, Ciclev10026951m.g, Ciclev10026963m.g, Ciclev10026965m.g, Ciclev10026967m.g, Ciclev10026975m.g, Ciclev10026977m.g, Ciclev10026978m.g, Ciclev10026984m.g, Ciclev10026989m.g, Ciclev10026990m.g, Ciclev10026991m.g, Ciclev10026993m.g, Ciclev10026994m.g,
Ciclev10027001m.g, Ciclev10027012m.g, Ciclev10027019m.g, Ciclev10027024m.g, Ciclev10027029m.g, Ciclev10027038m.g, Ciclev10027043m.g, Ciclev10027054m.g, Ciclev10027064m.g, Ciclev10027067m.g, Ciclev10027069m.g, Ciclev10027080m.g, Ciclev10027082m.g, Ciclev10027088m.g, Ciclev10027091m.g, Ciclev10027092m.g, Ciclev10027100m.g, Ciclev10027103m.g, Ciclev10027106m.g, Ciclev10027109m.g, Ciclev10027110m.g, Ciclev10027117m.g, Ciclev10027118m.g, Ciclev10027128m.g, Ciclev10027133m.g,
Ciclev10027136m.g, Ciclev10027137m.g, Ciclev10027138m.g, Ciclev10027139m.g, Ciclev10027144m.g, Ciclev10027148m.g, Ciclev10027153m.g, Ciclev10027163m.g, Ciclev10027171m.g, Ciclev10027174m.g, Ciclev10027175m.g, Ciclev10027178m.g, Ciclev10027184m.g, Ciclev10027188m.g, Ciclev10027191m.g, Ciclev10027194m.g, Ciclev10027195m.g, Ciclev10027201m.g, Ciclev10027206m.g, Ciclev10027208m.g, Ciclev10027211m.g, Ciclev10027212m.g, Ciclev10027213m.g, Ciclev10027215m.g, Ciclev10027218m.g,
Ciclev10027223m.g, Ciclev10027226m.g, Ciclev10027230m.g, Ciclev10027232m.g, Ciclev10027239m.g, Ciclev10027240m.g, Ciclev10027252m.g, Ciclev10027262m.g, Ciclev10027264m.g, Ciclev10027270m.g, Ciclev10027275m.g, Ciclev10027281m.g, Ciclev10027290m.g, Ciclev10027296m.g, Ciclev10027305m.g, Ciclev10027307m.g, Ciclev10027325m.g, Ciclev10027326m.g, Ciclev10027329m.g, Ciclev10027341m.g, Ciclev10027345m.g, Ciclev10027346m.g, Ciclev10027358m.g, Ciclev10027367m.g, Ciclev10027377m.g,
Ciclev10027379m.g, Ciclev10027382m.g, Ciclev10027384m.g, Ciclev10027387m.g, Ciclev10027390m.g, Ciclev10027405m.g, Ciclev10027407m.g, Ciclev10027410m.g, Ciclev10027411m.g, Ciclev10027415m.g, Ciclev10027417m.g, Ciclev10027420m.g, Ciclev10027437m.g, Ciclev10027439m.g, Ciclev10027442m.g, Ciclev10027443m.g, Ciclev10027445m.g, Ciclev10027446m.g, Ciclev10027450m.g, Ciclev10027453m.g, Ciclev10027454m.g, Ciclev10027465m.g, Ciclev10027466m.g, Ciclev10027474m.g, Ciclev10027479m.g,
Ciclev10027485m.g, Ciclev10027493m.g, Ciclev10027498m.g, Ciclev10027499m.g, Ciclev10027515m.g, Ciclev10027519m.g, Ciclev10027522m.g, Ciclev10027528m.g, Ciclev10027534m.g, Ciclev10027538m.g, Ciclev10027548m.g, Ciclev10027552m.g, Ciclev10027553m.g, Ciclev10027570m.g, Ciclev10027584m.g, Ciclev10027587m.g, Ciclev10027595m.g, Ciclev10027596m.g, Ciclev10027597m.g, Ciclev10027598m.g, Ciclev10027606m.g, Ciclev10027615m.g, Ciclev10027617m.g, Ciclev10027619m.g, Ciclev10027636m.g,
Ciclev10027653m.g, Ciclev10027659m.g, Ciclev10027667m.g, Ciclev10027670m.g, Ciclev10027671m.g, Ciclev10027677m.g, Ciclev10027679m.g, Ciclev10027686m.g, Ciclev10027687m.g, Ciclev10027696m.g, Ciclev10027715m.g, Ciclev10027716m.g, Ciclev10027720m.g, Ciclev10027721m.g, Ciclev10027722m.g, Ciclev10027725m.g, Ciclev10027726m.g, Ciclev10027727m.g, Ciclev10027728m.g, Ciclev10027730m.g, Ciclev10027736m.g, Ciclev10027737m.g, Ciclev10027742m.g, Ciclev10027745m.g, Ciclev10027747m.g,
Ciclev10027750m.g, Ciclev10027752m.g, Ciclev10027755m.g, Ciclev10027758m.g, Ciclev10027760m.g, Ciclev10027763m.g, Ciclev10027770m.g, Ciclev10027772m.g, Ciclev10027775m.g, Ciclev10027778m.g, Ciclev10027779m.g, Ciclev10027780m.g, Ciclev10027789m.g, Ciclev10027790m.g, Ciclev10027791m.g, Ciclev10027795m.g, Ciclev10027802m.g, Ciclev10027815m.g, Ciclev10027818m.g, Ciclev10027828m.g, Ciclev10027831m.g, Ciclev10027836m.g, Ciclev10027855m.g, Ciclev10027859m.g, Ciclev10027864m.g,
Ciclev10027867m.g, Ciclev10027874m.g, Ciclev10027875m.g, Ciclev10027876m.g, Ciclev10027882m.g, Ciclev10027894m.g, Ciclev10027900m.g, Ciclev10027904m.g, Ciclev10027911m.g, Ciclev10027922m.g, Ciclev10027924m.g, Ciclev10027927m.g, Ciclev10027942m.g, Ciclev10027952m.g, Ciclev10027961m.g, Ciclev10027964m.g, Ciclev10027967m.g, Ciclev10027973m.g, Ciclev10027982m.g, Ciclev10027997m.g, Ciclev10027999m.g, Ciclev10028001m.g, Ciclev10028003m.g, Ciclev10028007m.g, Ciclev10028008m.g,
Ciclev10028013m.g, Ciclev10028023m.g, Ciclev10028034m.g, Ciclev10028040m.g, Ciclev10028041m.g, Ciclev10028046m.g, Ciclev10028056m.g, Ciclev10028058m.g, Ciclev10028062m.g, Ciclev10028072m.g, Ciclev10028084m.g, Ciclev10028086m.g, Ciclev10028090m.g, Ciclev10028092m.g, Ciclev10028107m.g, Ciclev10028114m.g, Ciclev10028123m.g, Ciclev10028128m.g, Ciclev10028139m.g, Ciclev10028145m.g, Ciclev10028150m.g, Ciclev10028157m.g, Ciclev10028164m.g, Ciclev10028169m.g, Ciclev10028173m.g,
Ciclev10028184m.g, Ciclev10028186m.g, Ciclev10028190m.g, Ciclev10028195m.g, Ciclev10028229m.g, Ciclev10028231m.g, Ciclev10028241m.g, Ciclev10028243m.g, Ciclev10028244m.g, Ciclev10028248m.g, Ciclev10028249m.g, Ciclev10028259m.g, Ciclev10028261m.g, Ciclev10028264m.g, Ciclev10028266m.g, Ciclev10028294m.g, Ciclev10028295m.g, Ciclev10028299m.g, Ciclev10028301m.g, Ciclev10028302m.g, Ciclev10028303m.g, Ciclev10028304m.g, Ciclev10028312m.g, Ciclev10028315m.g, Ciclev10028316m.g,
Ciclev10028321m.g, Ciclev10028328m.g, Ciclev10028331m.g, Ciclev10028345m.g, Ciclev10028346m.g, Ciclev10028347m.g, Ciclev10028352m.g, Ciclev10028353m.g, Ciclev10028355m.g, Ciclev10028358m.g, Ciclev10028364m.g, Ciclev10028368m.g, Ciclev10028372m.g, Ciclev10028377m.g, Ciclev10028385m.g, Ciclev10028398m.g, Ciclev10028401m.g, Ciclev10028403m.g, Ciclev10028404m.g, Ciclev10028409m.g, Ciclev10028412m.g, Ciclev10028430m.g, Ciclev10028439m.g, Ciclev10028448m.g, Ciclev10028452m.g,
Ciclev10028453m.g, Ciclev10028465m.g, Ciclev10028492m.g, Ciclev10028494m.g, Ciclev10028499m.g, Ciclev10028503m.g, Ciclev10028504m.g, Ciclev10028506m.g, Ciclev10028507m.g, Ciclev10028513m.g, Ciclev10028516m.g, Ciclev10028522m.g, Ciclev10028526m.g, Ciclev10028534m.g, Ciclev10028538m.g, Ciclev10028544m.g, Ciclev10028556m.g, Ciclev10028558m.g, Ciclev10028561m.g, Ciclev10028562m.g, Ciclev10028590m.g, Ciclev10028591m.g, Ciclev10028602m.g, Ciclev10028606m.g, Ciclev10028607m.g,
Ciclev10028614m.g, Ciclev10028615m.g, Ciclev10028621m.g, Ciclev10028631m.g, Ciclev10028634m.g, Ciclev10028635m.g, Ciclev10028636m.g, Ciclev10028642m.g, Ciclev10028647m.g, Ciclev10028649m.g, Ciclev10028653m.g, Ciclev10028654m.g, Ciclev10028655m.g, Ciclev10028658m.g, Ciclev10028667m.g, Ciclev10028670m.g, Ciclev10028675m.g, Ciclev10028681m.g, Ciclev10028684m.g, Ciclev10028685m.g, Ciclev10028688m.g, Ciclev10028691m.g, Ciclev10028698m.g, Ciclev10028700m.g, Ciclev10028702m.g,
Ciclev10028703m.g, Ciclev10028704m.g, Ciclev10028714m.g, Ciclev10028716m.g, Ciclev10028725m.g, Ciclev10028739m.g, Ciclev10028742m.g, Ciclev10028745m.g, Ciclev10028751m.g, Ciclev10028754m.g, Ciclev10028756m.g, Ciclev10028759m.g, Ciclev10028761m.g, Ciclev10028762m.g, Ciclev10028764m.g, Ciclev10028791m.g, Ciclev10028796m.g, Ciclev10028798m.g, Ciclev10028799m.g, Ciclev10028804m.g, Ciclev10028806m.g, Ciclev10028807m.g, Ciclev10028815m.g, Ciclev10028818m.g, Ciclev10028824m.g,
Ciclev10028828m.g, Ciclev10028829m.g, Ciclev10028832m.g, Ciclev10028844m.g, Ciclev10028852m.g, Ciclev10028853m.g, Ciclev10028873m.g, Ciclev10028876m.g, Ciclev10028878m.g, Ciclev10028883m.g, Ciclev10028887m.g, Ciclev10028892m.g, Ciclev10028897m.g, Ciclev10028906m.g, Ciclev10028907m.g, Ciclev10028908m.g, Ciclev10028909m.g, Ciclev10028910m.g, Ciclev10028922m.g, Ciclev10028926m.g, Ciclev10028930m.g, Ciclev10028932m.g, Ciclev10028940m.g, Ciclev10028947m.g, Ciclev10028955m.g,
Ciclev10028967m.g, Ciclev10028969m.g, Ciclev10028986m.g, Ciclev10029000m.g, Ciclev10029012m.g, Ciclev10029021m.g, Ciclev10029037m.g, Ciclev10029068m.g, Ciclev10029070m.g, Ciclev10029085m.g, Ciclev10029088m.g, Ciclev10029109m.g, Ciclev10029116m.g, Ciclev10029135m.g, Ciclev10029147m.g, Ciclev10029160m.g, Ciclev10029178m.g, Ciclev10029205m.g, Ciclev10029210m.g, Ciclev10029212m.g, Ciclev10029213m.g, Ciclev10029219m.g, Ciclev10029225m.g, Ciclev10029234m.g, Ciclev10029235m.g,
Ciclev10029251m.g, Ciclev10029262m.g, Ciclev10029273m.g, Ciclev10029274m.g, Ciclev10029281m.g, Ciclev10029282m.g, Ciclev10029283m.g, Ciclev10029284m.g, Ciclev10029287m.g, Ciclev10029295m.g, Ciclev10029299m.g, Ciclev10029306m.g, Ciclev10029326m.g, Ciclev10029327m.g, Ciclev10029328m.g, Ciclev10029337m.g, Ciclev10029354m.g, Ciclev10029371m.g, Ciclev10029374m.g, Ciclev10029380m.g, Ciclev10029397m.g, Ciclev10029398m.g, Ciclev10029408m.g, Ciclev10029412m.g, Ciclev10029427m.g,
Ciclev10029439m.g, Ciclev10029446m.g, Ciclev10029471m.g, Ciclev10029483m.g, Ciclev10029488m.g, Ciclev10029497m.g, Ciclev10029509m.g, Ciclev10029511m.g, Ciclev10029512m.g, Ciclev10029514m.g, Ciclev10029527m.g, Ciclev10029529m.g, Ciclev10029534m.g, Ciclev10029551m.g, Ciclev10029563m.g, Ciclev10029578m.g, Ciclev10029587m.g, Ciclev10029589m.g, Ciclev10029594m.g, Ciclev10029597m.g, Ciclev10029601m.g, Ciclev10029606m.g, Ciclev10029609m.g, Ciclev10029627m.g, Ciclev10029628m.g,
Ciclev10029633m.g, Ciclev10029639m.g, Ciclev10029652m.g, Ciclev10029661m.g, Ciclev10029672m.g, Ciclev10029679m.g, Ciclev10029691m.g, Ciclev10029695m.g, Ciclev10029696m.g, Ciclev10029701m.g, Ciclev10029709m.g, Ciclev10029717m.g, Ciclev10029719m.g, Ciclev10029731m.g, Ciclev10029742m.g, Ciclev10029745m.g, Ciclev10029752m.g, Ciclev10029753m.g, Ciclev10029759m.g, Ciclev10029769m.g, Ciclev10029774m.g, Ciclev10029782m.g, Ciclev10029792m.g, Ciclev10029805m.g, Ciclev10029807m.g,
Ciclev10029813m.g, Ciclev10029815m.g, Ciclev10029821m.g, Ciclev10029823m.g, Ciclev10029829m.g, Ciclev10029831m.g, Ciclev10029834m.g, Ciclev10029838m.g, Ciclev10029846m.g, Ciclev10029847m.g, Ciclev10029852m.g, Ciclev10029855m.g, Ciclev10029866m.g, Ciclev10029876m.g, Ciclev10029878m.g, Ciclev10029879m.g, Ciclev10029893m.g, Ciclev10029901m.g, Ciclev10029906m.g, Ciclev10029912m.g, Ciclev10029923m.g, Ciclev10029927m.g, Ciclev10029929m.g, Ciclev10029933m.g, Ciclev10029942m.g,
Ciclev10029951m.g, Ciclev10029978m.g, Ciclev10029981m.g, Ciclev10029988m.g, Ciclev10029991m.g, Ciclev10030000m.g, Ciclev10030007m.g, Ciclev10030018m.g, Ciclev10030019m.g, Ciclev10030021m.g, Ciclev10030022m.g, Ciclev10030045m.g, Ciclev10030050m.g, Ciclev10030055m.g, Ciclev10030062m.g, Ciclev10030074m.g, Ciclev10030087m.g, Ciclev10030088m.g, Ciclev10030089m.g, Ciclev10030092m.g, Ciclev10030107m.g, Ciclev10030108m.g, Ciclev10030111m.g, Ciclev10030117m.g, Ciclev10030122m.g,
Ciclev10030123m.g, Ciclev10030130m.g, Ciclev10030135m.g, Ciclev10030136m.g, Ciclev10030139m.g, Ciclev10030143m.g, Ciclev10030159m.g, Ciclev10030161m.g, Ciclev10030165m.g, Ciclev10030166m.g, Ciclev10030185m.g, Ciclev10030186m.g, Ciclev10030198m.g, Ciclev10030204m.g, Ciclev10030205m.g, Ciclev10030207m.g, Ciclev10030210m.g, Ciclev10030218m.g, Ciclev10030229m.g, Ciclev10030235m.g, Ciclev10030256m.g, Ciclev10030257m.g, Ciclev10030261m.g, Ciclev10030263m.g, Ciclev10030266m.g,
Ciclev10030270m.g, Ciclev10030276m.g, Ciclev10030280m.g, Ciclev10030291m.g, Ciclev10030293m.g, Ciclev10030296m.g, Ciclev10030297m.g, Ciclev10030304m.g, Ciclev10030305m.g, Ciclev10030314m.g, Ciclev10030315m.g, Ciclev10030321m.g, Ciclev10030323m.g, Ciclev10030324m.g, Ciclev10030327m.g, Ciclev10030337m.g, Ciclev10030342m.g, Ciclev10030359m.g, Ciclev10030360m.g, Ciclev10030372m.g, Ciclev10030376m.g, Ciclev10030380m.g, Ciclev10030382m.g, Ciclev10030387m.g, Ciclev10030393m.g,
Ciclev10030400m.g, Ciclev10030402m.g, Ciclev10030406m.g, Ciclev10030407m.g, Ciclev10030432m.g, Ciclev10030433m.g, Ciclev10030436m.g, Ciclev10030437m.g, Ciclev10030442m.g, Ciclev10030463m.g, Ciclev10030465m.g, Ciclev10030470m.g, Ciclev10030471m.g, Ciclev10030474m.g, Ciclev10030475m.g, Ciclev10030482m.g, Ciclev10030487m.g, Ciclev10030488m.g, Ciclev10030490m.g, Ciclev10030491m.g, Ciclev10030493m.g, Ciclev10030497m.g, Ciclev10030505m.g, Ciclev10030510m.g, Ciclev10030514m.g,
Ciclev10030519m.g, Ciclev10030522m.g, Ciclev10030525m.g, Ciclev10030531m.g, Ciclev10030533m.g, Ciclev10030537m.g, Ciclev10030541m.g, Ciclev10030554m.g, Ciclev10030570m.g, Ciclev10030571m.g, Ciclev10030573m.g, Ciclev10030574m.g, Ciclev10030580m.g, Ciclev10030586m.g, Ciclev10030588m.g, Ciclev10030593m.g, Ciclev10030619m.g, Ciclev10030628m.g, Ciclev10030634m.g, Ciclev10030644m.g, Ciclev10030667m.g, Ciclev10030681m.g, Ciclev10030686m.g, Ciclev10030691m.g, Ciclev10030696m.g,
Ciclev10030700m.g, Ciclev10030706m.g, Ciclev10030708m.g, Ciclev10030711m.g, Ciclev10030712m.g, Ciclev10030719m.g, Ciclev10030726m.g, Ciclev10030727m.g, Ciclev10030728m.g, Ciclev10030732m.g, Ciclev10030739m.g, Ciclev10030740m.g, Ciclev10030743m.g, Ciclev10030749m.g, Ciclev10030751m.g, Ciclev10030757m.g, Ciclev10030762m.g, Ciclev10030764m.g, Ciclev10030770m.g, Ciclev10030776m.g, Ciclev10030778m.g, Ciclev10030787m.g, Ciclev10030794m.g, Ciclev10030797m.g, Ciclev10030798m.g,
Ciclev10030817m.g, Ciclev10030820m.g, Ciclev10030836m.g, Ciclev10030842m.g, Ciclev10030843m.g, Ciclev10030851m.g, Ciclev10030861m.g, Ciclev10030867m.g, Ciclev10030868m.g, Ciclev10030875m.g, Ciclev10030877m.g, Ciclev10030878m.g, Ciclev10030879m.g, Ciclev10030885m.g, Ciclev10030886m.g, Ciclev10030887m.g, Ciclev10030893m.g, Ciclev10030914m.g, Ciclev10030919m.g, Ciclev10030920m.g, Ciclev10030925m.g, Ciclev10030927m.g, Ciclev10030937m.g, Ciclev10030946m.g, Ciclev10030947m.g,
Ciclev10030958m.g, Ciclev10030965m.g, Ciclev10030969m.g, Ciclev10030970m.g, Ciclev10030973m.g, Ciclev10030989m.g, Ciclev10030990m.g, Ciclev10030993m.g, Ciclev10030996m.g, Ciclev10031003m.g, Ciclev10031004m.g, Ciclev10031005m.g, Ciclev10031009m.g, Ciclev10031012m.g, Ciclev10031013m.g, Ciclev10031019m.g, Ciclev10031021m.g, Ciclev10031023m.g, Ciclev10031026m.g, Ciclev10031032m.g, Ciclev10031043m.g, Ciclev10031049m.g, Ciclev10031058m.g, Ciclev10031064m.g, Ciclev10031065m.g,
Ciclev10031067m.g, Ciclev10031070m.g, Ciclev10031083m.g, Ciclev10031092m.g, Ciclev10031093m.g, Ciclev10031097m.g, Ciclev10031098m.g, Ciclev10031116m.g, Ciclev10031122m.g, Ciclev10031126m.g, Ciclev10031129m.g, Ciclev10031132m.g, Ciclev10031134m.g, Ciclev10031135m.g, Ciclev10031155m.g, Ciclev10031158m.g, Ciclev10031162m.g, Ciclev10031167m.g, Ciclev10031169m.g, Ciclev10031178m.g, Ciclev10031185m.g, Ciclev10031192m.g, Ciclev10031195m.g, Ciclev10031200m.g, Ciclev10031212m.g,
Ciclev10031220m.g, Ciclev10031223m.g, Ciclev10031225m.g, Ciclev10031228m.g, Ciclev10031235m.g, Ciclev10031239m.g, Ciclev10031241m.g, Ciclev10031245m.g, Ciclev10031260m.g, Ciclev10031262m.g, Ciclev10031263m.g, Ciclev10031270m.g, Ciclev10031276m.g, Ciclev10031285m.g, Ciclev10031286m.g, Ciclev10031288m.g, Ciclev10031289m.g, Ciclev10031290m.g, Ciclev10031291m.g, Ciclev10031295m.g, Ciclev10031320m.g, Ciclev10031322m.g, Ciclev10031329m.g, Ciclev10031334m.g, Ciclev10031337m.g,
Ciclev10031339m.g, Ciclev10031342m.g, Ciclev10031354m.g, Ciclev10031360m.g, Ciclev10031361m.g, Ciclev10031364m.g, Ciclev10031367m.g, Ciclev10031371m.g, Ciclev10031375m.g, Ciclev10031378m.g, Ciclev10031384m.g, Ciclev10031390m.g, Ciclev10031395m.g, Ciclev10031399m.g, Ciclev10031403m.g, Ciclev10031405m.g, Ciclev10031408m.g, Ciclev10031412m.g, Ciclev10031413m.g, Ciclev10031414m.g, Ciclev10031426m.g, Ciclev10031433m.g, Ciclev10031435m.g, Ciclev10031436m.g, Ciclev10031441m.g,
Ciclev10031446m.g, Ciclev10031448m.g, Ciclev10031449m.g, Ciclev10031451m.g, Ciclev10031467m.g, Ciclev10031477m.g, Ciclev10031487m.g, Ciclev10031490m.g, Ciclev10031493m.g, Ciclev10031495m.g, Ciclev10031508m.g, Ciclev10031535m.g, Ciclev10031543m.g, Ciclev10031551m.g, Ciclev10031552m.g, Ciclev10031553m.g, Ciclev10031558m.g, Ciclev10031576m.g, Ciclev10031591m.g, Ciclev10031592m.g, Ciclev10031594m.g, Ciclev10031605m.g, Ciclev10031611m.g, Ciclev10031613m.g, Ciclev10031619m.g,
Ciclev10031625m.g, Ciclev10031629m.g, Ciclev10031631m.g, Ciclev10031632m.g, Ciclev10031651m.g, Ciclev10031652m.g, Ciclev10031654m.g, Ciclev10031659m.g, Ciclev10031671m.g, Ciclev10031678m.g, Ciclev10031694m.g, Ciclev10031699m.g, Ciclev10031700m.g, Ciclev10031705m.g, Ciclev10031713m.g, Ciclev10031714m.g, Ciclev10031723m.g, Ciclev10031727m.g, Ciclev10031728m.g, Ciclev10031729m.g, Ciclev10031733m.g, Ciclev10031753m.g, Ciclev10031757m.g, Ciclev10031761m.g, Ciclev10031770m.g,
Ciclev10031784m.g, Ciclev10031785m.g, Ciclev10031791m.g, Ciclev10031793m.g, Ciclev10031799m.g, Ciclev10031808m.g, Ciclev10031809m.g, Ciclev10031810m.g, Ciclev10031811m.g, Ciclev10031824m.g, Ciclev10031826m.g, Ciclev10031831m.g, Ciclev10031845m.g, Ciclev10031846m.g, Ciclev10031848m.g, Ciclev10031852m.g, Ciclev10031853m.g, Ciclev10031854m.g, Ciclev10031867m.g, Ciclev10031869m.g, Ciclev10031886m.g, Ciclev10031888m.g, Ciclev10031899m.g, Ciclev10031900m.g, Ciclev10031906m.g,
Ciclev10031914m.g, Ciclev10031937m.g, Ciclev10031939m.g, Ciclev10031944m.g, Ciclev10031946m.g, Ciclev10031954m.g, Ciclev10031955m.g, Ciclev10031958m.g, Ciclev10031960m.g, Ciclev10031963m.g, Ciclev10031968m.g, Ciclev10031978m.g, Ciclev10031994m.g, Ciclev10031999m.g, Ciclev10032000m.g, Ciclev10032012m.g, Ciclev10032014m.g, Ciclev10032018m.g, Ciclev10032026m.g, Ciclev10032039m.g, Ciclev10032055m.g, Ciclev10032059m.g, Ciclev10032073m.g, Ciclev10032075m.g, Ciclev10032076m.g,
Ciclev10032080m.g, Ciclev10032084m.g, Ciclev10032086m.g, Ciclev10032090m.g, Ciclev10032093m.g, Ciclev10032094m.g, Ciclev10032131m.g, Ciclev10032137m.g, Ciclev10032139m.g, Ciclev10032148m.g, Ciclev10032157m.g, Ciclev10032164m.g, Ciclev10032169m.g, Ciclev10032171m.g, Ciclev10032172m.g, Ciclev10032176m.g, Ciclev10032202m.g, Ciclev10032203m.g, Ciclev10032212m.g, Ciclev10032221m.g, Ciclev10032231m.g, Ciclev10032232m.g, Ciclev10032243m.g, Ciclev10032244m.g, Ciclev10032253m.g,
Ciclev10032259m.g, Ciclev10032268m.g, Ciclev10032279m.g, Ciclev10032285m.g, Ciclev10032286m.g, Ciclev10032289m.g, Ciclev10032297m.g, Ciclev10032302m.g, Ciclev10032308m.g, Ciclev10032309m.g, Ciclev10032329m.g, Ciclev10032343m.g, Ciclev10032346m.g, Ciclev10032368m.g, Ciclev10032370m.g, Ciclev10032372m.g, Ciclev10032377m.g, Ciclev10032404m.g, Ciclev10032408m.g, Ciclev10032440m.g, Ciclev10032441m.g, Ciclev10032445m.g, Ciclev10032448m.g, Ciclev10032466m.g, Ciclev10032468m.g,
Ciclev10032487m.g, Ciclev10032492m.g, Ciclev10032493m.g, Ciclev10032496m.g, Ciclev10032502m.g, Ciclev10032519m.g, Ciclev10032532m.g, Ciclev10032535m.g, Ciclev10032544m.g, Ciclev10032547m.g, Ciclev10032559m.g, Ciclev10032565m.g, Ciclev10032570m.g, Ciclev10032572m.g, Ciclev10032575m.g, Ciclev10032587m.g, Ciclev10032615m.g, Ciclev10032618m.g, Ciclev10032622m.g, Ciclev10032631m.g, Ciclev10032639m.g, Ciclev10032646m.g, Ciclev10032655m.g, Ciclev10032672m.g, Ciclev10032676m.g,
Ciclev10032684m.g, Ciclev10032714m.g, Ciclev10032716m.g, Ciclev10032761m.g, Ciclev10032771m.g, Ciclev10032772m.g, Ciclev10032774m.g, Ciclev10032782m.g, Ciclev10032788m.g, Ciclev10032791m.g, Ciclev10032797m.g, Ciclev10032798m.g, Ciclev10032800m.g, Ciclev10032803m.g, Ciclev10032806m.g, Ciclev10032807m.g, Ciclev10032808m.g, Ciclev10032815m.g, Ciclev10032822m.g, Ciclev10032827m.g, Ciclev10032828m.g, Ciclev10032830m.g, Ciclev10032838m.g, Ciclev10032842m.g, Ciclev10032850m.g,
Ciclev10032858m.g, Ciclev10032867m.g, Ciclev10032872m.g, Ciclev10032882m.g, Ciclev10032888m.g, Ciclev10032889m.g, Ciclev10032893m.g, Ciclev10032895m.g, Ciclev10032901m.g, Ciclev10032910m.g, Ciclev10032913m.g, Ciclev10032915m.g, Ciclev10032926m.g, Ciclev10032927m.g, Ciclev10032935m.g, Ciclev10032937m.g, Ciclev10032940m.g, Ciclev10032943m.g, Ciclev10032947m.g, Ciclev10032956m.g, Ciclev10032960m.g, Ciclev10032968m.g, Ciclev10033001m.g, Ciclev10033003m.g, Ciclev10033008m.g,
Ciclev10033010m.g, Ciclev10033012m.g, Ciclev10033019m.g, Ciclev10033022m.g, Ciclev10033029m.g, Ciclev10033030m.g, Ciclev10033040m.g, Ciclev10033049m.g, Ciclev10033063m.g, Ciclev10033065m.g, Ciclev10033073m.g, Ciclev10033081m.g, Ciclev10033086m.g, Ciclev10033091m.g, Ciclev10033094m.g, Ciclev10033106m.g, Ciclev10033111m.g, Ciclev10033115m.g, Ciclev10033119m.g, Ciclev10033128m.g, Ciclev10033129m.g, Ciclev10033148m.g, Ciclev10033163m.g, Ciclev10033174m.g, Ciclev10033175m.g,
Ciclev10033182m.g, Ciclev10033185m.g, Ciclev10033186m.g, Ciclev10033189m.g, Ciclev10033194m.g, Ciclev10033198m.g, Ciclev10033211m.g, Ciclev10033217m.g, Ciclev10033221m.g, Ciclev10033236m.g, Ciclev10033244m.g, Ciclev10033260m.g, Ciclev10033263m.g, Ciclev10033269m.g, Ciclev10033273m.g, Ciclev10033280m.g, Ciclev10033282m.g, Ciclev10033288m.g, Ciclev10033296m.g, Ciclev10033297m.g, Ciclev10033311m.g, Ciclev10033320m.g, Ciclev10033335m.g, Ciclev10033346m.g, Ciclev10033349m.g,
Ciclev10033356m.g, Ciclev10033379m.g, Ciclev10033380m.g, Ciclev10033381m.g, Ciclev10033382m.g, Ciclev10033388m.g, Ciclev10033398m.g, Ciclev10033402m.g, Ciclev10033414m.g, Ciclev10033416m.g, Ciclev10033419m.g, Ciclev10033444m.g, Ciclev10033456m.g, Ciclev10033464m.g, Ciclev10033479m.g, Ciclev10033481m.g, Ciclev10033487m.g, Ciclev10033499m.g, Ciclev10033501m.g, Ciclev10033510m.g, Ciclev10033512m.g, Ciclev10033515m.g, Ciclev10033519m.g, Ciclev10033520m.g, Ciclev10033524m.g,
Ciclev10033526m.g, Ciclev10033529m.g, Ciclev10033530m.g, Ciclev10033535m.g, Ciclev10033536m.g, Ciclev10033541m.g, Ciclev10033551m.g, Ciclev10033552m.g, Ciclev10033556m.g, Ciclev10033559m.g, Ciclev10033564m.g, Ciclev10033569m.g, Ciclev10033578m.g, Ciclev10033579m.g, Ciclev10033580m.g, Ciclev10033581m.g, Ciclev10033605m.g, Ciclev10033615m.g, Ciclev10033617m.g, Ciclev10033619m.g, Ciclev10033623m.g, Ciclev10033625m.g, Ciclev10033627m.g, Ciclev10033635m.g, Ciclev10033641m.g,
Ciclev10033645m.g, Ciclev10033653m.g, Ciclev10033654m.g, Ciclev10033657m.g, Ciclev10033662m.g, Ciclev10033663m.g, Ciclev10033681m.g, Ciclev10033685m.g, Ciclev10033688m.g, Ciclev10033693m.g, Ciclev10033695m.g, Ciclev10033698m.g, Ciclev10033703m.g, Ciclev10033704m.g, Ciclev10033710m.g, Ciclev10033714m.g, Ciclev10033717m.g, Ciclev10033719m.g, Ciclev10033720m.g, Ciclev10033721m.g, Ciclev10033722m.g, Ciclev10033730m.g, Ciclev10033731m.g, Ciclev10033734m.g, Ciclev10033740m.g,
Ciclev10033743m.g, Ciclev10033744m.g, Ciclev10033747m.g, Ciclev10033752m.g, Ciclev10033755m.g, Ciclev10033759m.g, Ciclev10033765m.g, Ciclev10033770m.g, Ciclev10033774m.g, Ciclev10033777m.g, Ciclev10033778m.g, Ciclev10033790m.g, Ciclev10033798m.g, Ciclev10033801m.g, Ciclev10033813m.g, Ciclev10033816m.g, Ciclev10033818m.g, Ciclev10033829m.g, Ciclev10033834m.g, Ciclev10033838m.g, Ciclev10033841m.g, Ciclev10033845m.g, Ciclev10033846m.g, Ciclev10033848m.g, Ciclev10033853m.g,
Ciclev10033854m.g, Ciclev10033869m.g, Ciclev10033876m.g, Ciclev10033880m.g, Ciclev10033884m.g, Ciclev10033886m.g, Ciclev10033889m.g, Ciclev10033894m.g, Ciclev10033898m.g, Ciclev10033901m.g, Ciclev10033904m.g, Ciclev10033905m.g, Ciclev10033920m.g, Ciclev10033923m.g, Ciclev10033928m.g, Ciclev10033931m.g, Ciclev10033941m.g, Ciclev10033942m.g, Ciclev10033943m.g, Ciclev10033944m.g, Ciclev10033948m.g, Ciclev10033950m.g, Ciclev10033955m.g, Ciclev10033957m.g, Ciclev10033965m.g,
Ciclev10033970m.g, Ciclev10033972m.g, Ciclev10033974m.g, Ciclev10033976m.g, Ciclev10033983m.g, Ciclev10033984m.g, Ciclev10033989m.g, Ciclev10033993m.g, Ciclev10034010m.g
